N(7)-methylguanine-tRNA biosynthesis in Paractinoplanes abujensis

Class: tRNA modification. Proteins placed by automatic annotation (unreviewed entries).

Member: tRNA (guanine(46)-N(7))-methyltransferase (EC 2.1.1.33). Genes: trmB (BKA14_008285, A0A7W7G6L0)
  guanosine(46) in tRNA + S-adenosyl-L-methionine = N(7)-methylguanosine(46) in tRNA + S-adenosyl-L-homocysteine [RHEA:42708]
